Histidine metabolism - Clostridium diolis
KEGG pathway cdy00340
Organism: Clostridium diolis (Prokaryotes > Bacteria > Clostridia > Clostridium)
Projected from a reference pathway through KEGG orthologs, so not all of it need apply to this organism.
Class: Metabolism > Amino acid metabolism

Histidine biosynthesis, PRPP => histidine (module M00026, complete in this genome)
Step 1: 5-Phospho-alpha-D-ribose 1-diphosphate <=> 1-(5-Phospho-D-ribosyl)-ATP. 1-(5-Phospho-D-ribosyl)-ATP + Diphosphate <=> ATP + 5-Phospho-alpha-D-ribose 1-diphosphate (R01071, EC 2.4.2.17). Catalysed by ATP phosphoribosyltransferase: F3K33_07025; ATP phosphoribosyltransferase regulatory subunit: hisZ (F3K33_07020).
Step 2: 1-(5-Phospho-D-ribosyl)-ATP => Phosphoribosyl-AMP. 1-(5-Phospho-D-ribosyl)-ATP + H2O <=> Phosphoribosyl-AMP + Diphosphate (R04035, EC 3.6.1.31). Catalysed by phosphoribosyl-ATP pyrophosphohydrolase: hisE (F3K33_07065).
Step 3: Phosphoribosyl-AMP => 5-(5-Phospho-D-ribosylaminoformimino)-1-(5-phosphoribosyl)-imidazole-4-carboxamide. Phosphoribosyl-AMP + H2O <=> 5-(5-Phospho-D-ribosylaminoformimino)-1-(5-phosphoribosyl)-imidazole-4-carboxamide (R04037, EC 3.5.4.19). Catalysed by phosphoribosyl-AMP cyclohydrolase: hisI (F3K33_07060).
Step 4: 5-(5-Phospho-D-ribosylaminoformimino)-1-(5-phosphoribosyl)-imidazole-4-carboxamide <=> N-(5'-Phospho-D-1'-ribulosylformimino)-5-amino-1-(5''-phospho-D-ribosyl)-4-imidazolecarboxamide (R04640, EC 5.3.1.16). Catalysed by phosphoribosylformimino-5-aminoimidazole carboxamide ribotide isomerase: hisA (F3K33_07050).
Step 5: N-(5'-Phospho-D-1'-ribulosylformimino)-5-amino-1-(5''-phospho-D-ribosyl)-4-imidazolecarboxamide => D-erythro-1-(Imidazol-4-yl)glycerol 3-phosphate. N-(5'-Phospho-D-1'-ribulosylformimino)-5-amino-1-(5''-phospho-D-ribosyl)-4-imidazolecarboxamide + L-Glutamine <=> D-erythro-1-(Imidazol-4-yl)glycerol 3-phosphate + 1-(5'-Phosphoribosyl)-5-amino-4-imidazolecarboxamide + L-Glutamate (R04558, EC 4.3.2.10). Catalysed by imidazole glycerol-phosphate synthase subunit HisF: hisF (F3K33_07055), hisF (F3K33_21910); imidazole glycerol-phosphate synthase subunit HisH: hisH (F3K33_07045), hisH (F3K33_21915).
Step 6: D-erythro-1-(Imidazol-4-yl)glycerol 3-phosphate => 3-(Imidazol-4-yl)-2-oxopropyl phosphate. D-erythro-1-(Imidazol-4-yl)glycerol 3-phosphate <=> 3-(Imidazol-4-yl)-2-oxopropyl phosphate + H2O (R03457, EC 4.2.1.19). Catalysed by imidazoleglycerol-phosphate dehydratase: hisB (F3K33_07040).
Step 7: 3-(Imidazol-4-yl)-2-oxopropyl phosphate <=> L-Histidinol phosphate. L-Histidinol phosphate + 2-Oxoglutarate <=> 3-(Imidazol-4-yl)-2-oxopropyl phosphate + L-Glutamate (R03243, EC 2.6.1.9). Catalysed by histidinol-phosphate aminotransferase: F3K33_07035, F3K33_08980.
Step 8: L-Histidinol phosphate => L-Histidinol. L-Histidinol phosphate + H2O <=> L-Histidinol + Orthophosphate (R03013, EC 3.1.3.15). Catalysed by histidinol-phosphatase (PHP family): F3K33_05130, hisJ (F3K33_10510).
Step 9: L-Histidinol => L-Histidinal. L-Histidinol + NAD+ <=> L-Histidinal + NADH + H+ (R03012, EC 1.1.1.23). Catalysed by histidinol dehydrogenase: hisD (F3K33_07030).
Step 10: L-Histidinal => L-Histidine. L-Histidinal + H2O + NAD+ <=> L-Histidine + NADH + H+ (R01163, EC 1.1.1.23). Catalysed by histidinol dehydrogenase: hisD.

Further reactions
* L-Glutamate + L-Cysteine => gamma-L-Glutamyl-L-cysteine. ATP + L-Glutamate + L-Cysteine <=> ADP + Orthophosphate + gamma-L-Glutamyl-L-cysteine (R00894, EC 6.3.2.2). Catalysed by glutamate---cysteine ligase: gshAB (F3K33_09235).
* Imidazole-4-acetaldehyde => Imidazole-4-acetate. Imidazole-4-acetaldehyde + NAD+ + H2O <=> Imidazole-4-acetate + NADH + H+ (R04065, EC 1.2.1.3). Catalysed by aldehyde dehydrogenase (NAD+): F3K33_03985, F3K33_09710.
* N-Methylhistamine => Methylimidazole acetaldehyde. N-Methylhistamine + H2O + Oxygen <=> Methylimidazole acetaldehyde + Ammonia + Hydrogen peroxide (R04674, EC 1.4.3.4). Catalysed by monoamine oxidase: F3K33_13290, F3K33_21000.
* Urocanate => Dihydrourocanate. Dihydrourocanate + Acceptor <=> Urocanate + Reduced acceptor (R10330, EC 1.3.99.33). Catalysed by urocanate reductase: F3K33_10220.

Modules complete in this genome
* Histidine biosynthesis, PRPP => histidine (M00026)
